Hexose metabolism in Acidiphilium rubrum

Class: Carbohydrate metabolism. Proteins placed by automatic annotation (unreviewed entries).

Member: aldose 1-epimerase (EC 5.1.3.3). Genes: SAMN05421828_10382 (A0A8G2CII2)
  alpha-D-glucose = beta-D-glucose [RHEA:10264]
